Amino sugar and nucleotide sugar metabolism in Naumovozyma castellii
Subsystem of Naumovozyma_castellii (Yeast-Species-GEMs, models), a genome-scale metabolic model of Naumovozyma castellii. It holds 21 reactions and 24 genes.

- ATP + D-galactose → ADP + alpha-D-galactose 1-phosphate + H+ in the cytoplasm. galactokinase (EC 2.7.1.6), encoded by G0V7Y0_NAUCC or NCAS0E01660. KEGG R01092; MetaNetX MNXR99985.
- alpha-D-galactose 1-phosphate + H+ + UTP → diphosphate + UDP-D-galactose in the cytoplasm. galactose-1-phosphate uridylyltransferase (EC 2.7.7.12), encoded by NCAS0E01680 or NCAS0E01680. KEGG R00502; MetaNetX MNXR100014.
- UDP-D-glucose ⇌ UDP-D-galactose in the cytoplasm. UDPglucose 4-epimerase (EC 5.1.3.2, 5.1.3.3), encoded by G0VFH1_NAUCC. MetaNetX MNXR105057.
- alpha-D-galactose 1-phosphate + UDP-D-glucose ⇌ D-glucose 1-phosphate + UDP-D-galactose in the cytoplasm. UDPglucose--hexose-1-phosphate uridylyltransferase (EC 2.7.7.12), encoded by NCAS0E01680 or NCAS0E01680. KEGG R00955; MetaNetX MNXR105090.
- D-glucose 6-phosphate ⇌ D-glucose 1-phosphate in the cytoplasm. phosphoglucomutase (EC 5.4.2.2), encoded by G0VGL0_NAUCC or G0V6A1_NAUCC. KEGG R08639; MetaNetX MNXR102548.
- D-glucose 1-phosphate + H+ + UTP ⇌ diphosphate + UDP-D-glucose in the cytoplasm. UTP-glucose-1-phosphate uridylyltransferase (EC 2.7.7.9), encoded by NCAS0A12570. KEGG R00289; MetaNetX MNXR100022.
- ATP + D-fructose → ADP + D-fructose 6-phosphate + H+ in the cytoplasm. hexokinase (D-fructose:ATP) (EC 2.7.1.1), encoded by Naumovozyma_castellii@Seq_1985 or G0VF23_NAUCC or G0VHB9_NAUCC. KEGG R00760; MetaNetX MNXR106668.
- D-glucose 6-phosphate ⇌ D-fructose 6-phosphate in the cytoplasm. glucose-6-phosphate isomerase (EC 5.3.1.9), encoded by G0VBH6_NAUCC. KEGG R00771; MetaNetX MNXR106678.
- D-fructose 6-phosphate + L-glutamine → alpha-D-glucosamine 6-phosphate + L-glutamate in the cytoplasm. glutamine-fructose-6-phosphate transaminase (EC 2.6.1.16), encoded by G0V6N7_NAUCC. KEGG R00768; MetaNetX MNXR106675.
- acetyl-CoA + alpha-D-glucosamine 6-phosphate ⇌ CoA + H+ + N-acetyl-D-glucosamine 6-phosphate in the cytoplasm. N-acetylglucosamine-6-phosphate synthase (EC 2.3.1.4), encoded by G0VD22_NAUCC. KEGG R02058; MetaNetX MNXR95248.
- N-acetyl-D-glucosamine 6-phosphate ⇌ N-acetyl-alpha-D-glucosamine 1-phosphate in the cytoplasm. phosphoacetylglucosamine mutase (EC 5.4.2.3), encoded by G0VG84_NAUCC. KEGG R08193; MetaNetX MNXR111765.
- H+ + N-acetyl-alpha-D-glucosamine 1-phosphate + UTP ⇌ diphosphate + UDP-N-acetyl-alpha-D-glucosamine in the cytoplasm. UDP-N-acetylglucosamine diphosphorylase (EC 2.7.7.23), encoded by G0V9R0_NAUCC. KEGG R00416; MetaNetX MNXR106519.
- UDP-N-acetyl-alpha-D-glucosamine → chitin + H+ + UDP in the cytoplasm. chitin synthase (EC 2.4.1.16), encoded by G0V7Y4_NAUCC or G0VI26_NAUCC. KEGG R02335; MetaNetX MNXR107446.
- chitin [cytoplasm] + H2O [cytoplasm] → acetate [cytoplasm] + chitosan [cell envelope] + H+ [cytoplasm]. chitin deacetylase (EC 3.5.1.41), encoded by NCAS0A05950. KEGG R02333; MetaNetX MNXR107444.
- alpha-D-glucosamine 1-phosphate ⇌ alpha-D-glucosamine 6-phosphate in the cytoplasm. phosphoglucosamine mutase (EC 5.4.2.3), encoded by G0VG84_NAUCC. KEGG R02060; MetaNetX MNXR102526.
- D-mannose 6-phosphate ⇌ D-fructose 6-phosphate in the cytoplasm. mannose-6-phosphate isomerase (EC 5.3.1.8), encoded by G0V782_NAUCC. KEGG R00772; MetaNetX MNXR106679.
- ATP + D-glucose → ADP + D-glucose 6-phosphate + H+ in the cytoplasm. hexokinase (D-glucose:ATP) (EC 2.7.1.1, 2.7.1.2), encoded by Naumovozyma_castellii@Seq_1985 or G0VF23_NAUCC or G0VHB9_NAUCC or G0VAV0_NAUCC or G0V558_NAUCC. KEGG R00299; MetaNetX MNXR100612.
- ATP + D-mannose → ADP + D-mannose 6-phosphate + H+ in the cytoplasm. hexokinase (D-mannose:ATP) (EC 2.7.1.1), encoded by Naumovozyma_castellii@Seq_1985 or G0VF23_NAUCC or G0VHB9_NAUCC. KEGG R01326; MetaNetX MNXR95795.
- D-mannose 1-phosphate ⇌ D-mannose 6-phosphate in the cytoplasm. phosphomannomutase (EC 5.4.2.8), encoded by G0VFF5_NAUCC. KEGG R01818; MetaNetX MNXR101729.
- D-mannose 1-phosphate + GTP + H+ → diphosphate + GDP-alpha-D-mannose in the cytoplasm. mannose-1-phosphate guanylyltransferase (EC 2.7.7.13), encoded by NCAS0J01350 or NCAS0J01350. KEGG R00885; MetaNetX MNXR101375.
- alpha-D-ribose 1-phosphate(2-) ⇌ ribose-5-phosphate in the cytoplasm. phosphopentomutase (EC 5.4.2.2, 5.4.2.7), encoded by G0VGL0_NAUCC or G0V6A1_NAUCC or G0VC24_NAUCC. MetaNetX MNXR103115.